A KEGG organism pathway
Organism: Borrelia turdi (Prokaryotes > Bacteria > Spirochaetota > Borreliella)
Projected from a reference pathway through KEGG orthologs, so not all of it need apply to this organism.
Only part of this genome's gene assignments is listed here.

Reactions:
- Propanoyl phosphate <=> Propanoyl-CoA. Propanoyl-CoA + Orthophosphate <=> Propanoyl phosphate + CoA (R00921, EC 2.3.1.8). Catalysed by phosphate acetyltransferase: pta (QIA31_03450).
- 2-Hydroxybutanoic acid <=> 2-Oxobutanoate. 2-Hydroxybutanoic acid + NAD+ <=> 2-Oxobutanoate + NADH + H+ (R01000, EC 1.1.1.27). Catalysed by L-lactate dehydrogenase: QIA31_00950.
- Glycerone phosphate => Methylglyoxal. Glycerone phosphate <=> Methylglyoxal + Orthophosphate (R01016, EC 4.2.3.3). Catalysed by methylglyoxal synthase: mgsA (QIA31_02305).

The pathway described above: Propanoate metabolism - Borrelia turdi
KEGG pathway btud00640
Class: Metabolism > Carbohydrate metabolism
